Pathway: Riboflavin metabolism - Mycoplasma amphoriforme
KEGG pathway mamp00740
Organism: Mycoplasma amphoriforme (Prokaryotes > Bacteria > Mycoplasmatota > Mycoplasma)
Genes are placed on KEGG's reference pathway by orthology. The organism may not use every step.
Class: Metabolism > Metabolism of cofactors and vitamins

Riboflavin biosynthesis, plants and bacteria, GTP => riboflavin/FMN/FAD (module M00125, partly present)
1) GTP => 2,5-Diamino-6-(5-phospho-D-ribosylamino)pyrimidin-4(3H)-one. GTP + 4 H2O <=> Formate + 2,5-Diamino-6-(5-phospho-D-ribosylamino)pyrimidin-4(3H)-one + 2 Orthophosphate (R00425, EC 3.5.4.25). Catalysed by 3,4-dihydroxy 2-butanone 4-phosphate synthase / GTP cyclohydrolase II: MAMA39_05660, MAMA39_06040.
2) 2,5-Diamino-6-(5-phospho-D-ribosylamino)pyrimidin-4(3H)-one => 5-Amino-6-(5'-phosphoribosylamino)uracil. 2,5-Diamino-6-(5-phospho-D-ribosylamino)pyrimidin-4(3H)-one + H2O <=> 5-Amino-6-(5'-phosphoribosylamino)uracil + Ammonia (R03459, EC 3.5.4.26). Catalysed by diaminohydroxyphosphoribosylaminopyrimidine deaminase / 5-amino-6-(5-phosphoribosylamino)uracil reductase: MAMA39_06020.
3) 5-Amino-6-(5'-phosphoribosylamino)uracil => 5-Amino-6-(5'-phospho-D-ribitylamino)uracil. 5-Amino-6-(5'-phospho-D-ribitylamino)uracil + NADP+ <=> 5-Amino-6-(5'-phosphoribosylamino)uracil + NADPH + H+ (R03458, EC 1.1.1.193). Catalysed by diaminohydroxyphosphoribosylaminopyrimidine deaminase / 5-amino-6-(5-phosphoribosylamino)uracil reductase: MAMA39_06020.
4) 5-Amino-6-(5'-phospho-D-ribitylamino)uracil => 5-Amino-6-(1-D-ribitylamino)uracil. 5-Amino-6-(5'-phospho-D-ribitylamino)uracil + H2O <=> 5-Amino-6-(1-D-ribitylamino)uracil + Orthophosphate (R07280, EC 3.1.3.104). Catalysed by 5-amino-6-(5-phospho-D-ribitylamino)uracil phosphatase: MAMA39_04140.
5) New starting compound: D-Ribulose 5-phosphate => L-3,4-Dihydroxybutan-2-one 4-phosphate. D-Ribulose 5-phosphate <=> L-3,4-Dihydroxybutan-2-one 4-phosphate + Formate (R07281, EC 4.1.99.12). Catalysed by 3,4-dihydroxy 2-butanone 4-phosphate synthase: MAMA39_06040; 3,4-dihydroxy 2-butanone 4-phosphate synthase / GTP cyclohydrolase II: MAMA39_05660, MAMA39_06040.
6) 5-Amino-6-(1-D-ribitylamino)uracil + L-3,4-Dihydroxybutan-2-one 4-phosphate => 6,7-Dimethyl-8-(D-ribityl)lumazine. 5-Amino-6-(1-D-ribitylamino)uracil + L-3,4-Dihydroxybutan-2-one 4-phosphate <=> 6,7-Dimethyl-8-(D-ribityl)lumazine + 2 H2O + Orthophosphate (R04457, EC 2.5.1.78). Catalysed by 6,7-dimethyl-8-ribityllumazine synthase: MAMA39_06050.
7) 6,7-Dimethyl-8-(D-ribityl)lumazine => Riboflavin. 2 6,7-Dimethyl-8-(D-ribityl)lumazine <=> Riboflavin + 5-Amino-6-(1-D-ribitylamino)uracil (R00066, EC 2.5.1.9). Catalysed by riboflavin synthase: MAMA39_06030.
8) Riboflavin => FMN. Reaction R00549. No gene is listed for this step.
9) FMN => FAD. Reaction R00161. No gene is listed for this step.

Further reactions
* FMN => Reduced FMN. Reduced FMN + NAD+ <=> FMN + NADH + H+ (R05705, EC 1.5.1.39). Catalysed by FMN reductase [NAD(P)H]: MAMA39_02190.
* FMN => Reduced FMN. Reduced FMN + NADP+ <=> FMN + NADPH + H+ (R05706, EC 1.5.1.39). Catalysed by FMN reductase [NAD(P)H]: MAMA39_02190.

Compounds on the reference map, across all species
FAD; GTP; FMN; D-Ribulose 5-phosphate; Dimethylallyl diphosphate; Riboflavin; Ribitol; Reduced riboflavin; 5-Amino-6-(5'-phosphoribosylamino)uracil; 2,5-Diamino-6-(5-phospho-D-ribosylamino)pyrimidin-4(3H)-one; FADH2; Prenol; Lumichrome; Reduced FMN; Dimethylbenzimidazole; 6,7-Dimethyl-8-(D-ribityl)lumazine; 5-Amino-6-(5'-phospho-D-ribitylamino)uracil; 5-Amino-6-(1-D-ribitylamino)uracil; 7-Hydroxy-6-methyl-8-ribityllumazine; L-3,4-Dihydroxybutan-2-one 4-phosphate; 2-Amino-5-formylamino-6-(5-phospho-D-ribosylamino)pyrimidin-4(3H)-one; 2,5-Diamino-6-(5-phospho-D-ribitylamino)pyrimidin-4(3H)-one; Dimethylallyl phosphate; Prenylated FMNH2

Related pathways
* Pentose phosphate pathway; Pentose and glucuronate interconversions; Purine metabolism; Porphyrin metabolism; Terpenoid backbone biosynthesis
